Chorismate biosynthesis in Gemmobacter megaterium

Class: Metabolic intermediate biosynthesis. Proteins placed by automatic annotation (unreviewed entries).

Sub-pathway: chorismate from D-erythrose 4-phosphate and phosphoenolpyruvate
Step 1 of 7: 3-deoxy-7-phosphoheptulonate synthase (EC 2.5.1.54). Genes: SAMN05421774_11715 (A0A1N7QPP7)
  D-erythrose 4-phosphate + phosphoenolpyruvate + H2O = 7-phospho-2-dehydro-3-deoxy-D-arabino-heptonate + phosphate [RHEA:14717]
Step 2 of 7: 3-dehydroquinate synthase (EC 4.2.3.4). Genes: aroB (SAMN05421774_101695, A0A1N7KUX5)
  7-phospho-2-dehydro-3-deoxy-D-arabino-heptonate = 3-dehydroquinate + phosphate [RHEA:21968]
Step 3 of 7: 3-dehydroquinate dehydratase (EC 4.2.1.10). Genes: aroQ (SAMN05421774_101321, A0A1N7KB69)
  3-dehydroquinate = 3-dehydroshikimate + H2O [RHEA:21096]
Step 4 of 7: shikimate dehydrogenase (NADP(+)) (EC 1.1.1.25). Genes: aroE (SAMN05421774_10613, A0A1N7PPP2)
  shikimate + NADP(+) = 3-dehydroshikimate + NADPH + H(+) [RHEA:17737]
Step 5 of 7: shikimate kinase (EC 2.7.1.71). Genes: aroK (SAMN05421774_101694, A0A1N7KUQ9)
  shikimate + ATP = 3-phosphoshikimate + ADP + H(+) [RHEA:13121]
Step 6 of 7: 3-phosphoshikimate 1-carboxyvinyltransferase (EC 2.5.1.19). Genes: aroA (SAMN05421774_102360, A0A1N7M2F5)
  3-phosphoshikimate + phosphoenolpyruvate = 5-O-(1-carboxyvinyl)-3-phosphoshikimate + phosphate [RHEA:21256]
Step 7 of 7: chorismate synthase (EC 4.2.3.5). Genes: aroC (SAMN05421774_1122, A0A1N7QHW5)
  5-O-(1-carboxyvinyl)-3-phosphoshikimate = chorismate + phosphate [RHEA:21020]
